L-tryptophan degradation via kynurenine pathway in Cottoperca gobio

Class: Amino-acid degradation. Proteins placed by automatic annotation (unreviewed entries).

Sub-pathway: L-kynurenine from L-tryptophan
Step 1 of 2: tryptophan 2,3-dioxygenase (EC 1.13.11.11). Genes: tdo2a (A0A6J2QHJ7)
  L-tryptophan + O2 = N-formyl-L-kynurenine [RHEA:24536]
Step 2 of 2: arylformamidase (EC 3.5.1.9). Genes: afmid (A0A6J2PXB4)
  N-formyl-L-kynurenine + H2O = L-kynurenine + formate + H(+) [RHEA:13009]
